Regulon: Peinf101Scf00359g09013 targets
Species: Petunia inflata
Database: PlantRegMap
Method: promoter scan with the factor's binding motif, no further support

Genes with the motif in their promoter (997):
Peinf101Scf01786g07027 Peinf101Scf01208g05015 Peinf101Scf00423g13001 Peinf101Scf00545g01025 Peinf101Scf00723g04004 Peinf101Scf00928g00003 Peinf101Scf01503g01016 Peinf101Ctg13806756g00006 Peinf101Scf01142g05058 Peinf101Scf00507g04011 Peinf101Scf00809g04001 Peinf101Scf00371g01021 Peinf101Scf00372g03018 Peinf101Scf00652g13003 Peinf101Scf01097g09007 Peinf101Scf00070g00013 Peinf101Scf02160g03024 Peinf101Scf00236g11009 Peinf101Scf01889g13051 Peinf101Scf00318g00002 Peinf101Scf01035g01032 Peinf101Scf01467g00013 Peinf101Scf00519g05013 Peinf101Scf02361g01034 Peinf101Scf02587g01020
Peinf101Scf02768g00014 Peinf101Scf03519g00014 Peinf101Scf00287g13009 Peinf101Scf01201g04026 Peinf101Scf01507g00002 Peinf101Scf00302t04001 Peinf101Scf01142g08047 Peinf101Scf05741g00003 Peinf101Scf00498g08006 Peinf101Scf00198g01013 Peinf101Scf00734g05019 Peinf101Ctg13528958g00002 Peinf101Scf00920g01020 Peinf101Scf00506g00001 Peinf101Scf00442g06051 Peinf101Scf00546g05016 Peinf101Scf00978g04004 Peinf101Scf01602g02010 Peinf101Scf00032g12021 Peinf101Scf00372g02004 Peinf101Scf00336g21001 Peinf101Scf01468g08025 Peinf101Scf02570g00006 Peinf101Scf00339g03022 Peinf101Scf00506g07003
Peinf101Scf03604g00025 Peinf101Scf01853g02023 Peinf101Scf09965g00001 Peinf101Scf01177g05010 Peinf101Scf02300g00021 Peinf101Scf00168g11017 Peinf101Scf01786g04007 Peinf101Scf00032g04019 Peinf101Scf01969g03030 Peinf101Scf01889g06031 Peinf101Scf01164g02003 Peinf101Scf02382g03041 Peinf101Scf00019g21027 Peinf101Scf00171g06018 Peinf101Scf00832g07006 Peinf101Scf00244g13027 Peinf101Scf00889t11002 Peinf101Scf00146g05003 Peinf101Scf03196g00010 Peinf101Scf01436g02012 Peinf101Scf02573g02030 Peinf101Scf00146g01031 Peinf101Scf03151g00008 Peinf101Scf00969g01015 Peinf101Scf00807g01002
Peinf101Scf00073g04027 Peinf101Scf02647g01014 Peinf101Scf00232g09030 Peinf101Scf08519g00007 Peinf101Scf01633g05021 Peinf101Scf03311g00022 Peinf101Ctg13156948g00003 Peinf101Scf02569g04022 Peinf101Scf00013g04003 Peinf101Scf02583g00012 Peinf101Scf00200g12012 Peinf101Scf01234g06018 Peinf101Scf00546g05015 Peinf101Scf00661g00019 Peinf101Scf01199g03002 Peinf101Scf00371g00001 Peinf101Scf00019g20009 Peinf101Scf00872g07009 Peinf101Scf00230g01008 Peinf101Scf00061g05014 Peinf101Scf00962g03023 Peinf101Scf00229g11021 Peinf101Scf00968g09020 Peinf101Scf00125g09014 Peinf101Scf00963g00009
Peinf101Scf00160g17002 Peinf101Ctg13560756g00001 Peinf101Scf01401g01045 Peinf101Scf00197g10005 Peinf101Scf00091g29001 Peinf101Scf00793g06018 Peinf101Scf01380g07019 Peinf101Scf02160g05012 Peinf101Scf00168g13001 Peinf101Scf01168g03024 Peinf101Scf02259g00016 Peinf101Scf02312g01038 Peinf101Scf01099g05011 Peinf101Scf00077t08002 Peinf101Scf00146g13039 Peinf101Scf00889g20032 Peinf101Scf00756g01017 Peinf101Scf00838g06016 Peinf101Scf00803g00024 Peinf101Scf04695g00006 Peinf101Scf01452g15034 Peinf101Scf01294g00005 Peinf101Scf00070g08013 Peinf101Scf00832g01013 Peinf101Scf00545g08021
Peinf101Scf00879g04002 Peinf101Scf01786g08013 Peinf101Scf01142g09039 Peinf101Scf10927g00006 Peinf101Scf00235g07011 Peinf101Scf02008g03001 Peinf101Scf00289g12006 Peinf101Scf01218g01013 Peinf101Scf01175g03001 Peinf101Scf02496g00003 Peinf101Scf00092g00008 Peinf101Scf00395t00001 Peinf101Scf01725g00033 Peinf101Scf01205g03033 Peinf101Scf00085g22003 Peinf101Scf00519g05002 Peinf101Scf00441g07012 Peinf101Scf00685g03010 Peinf101Scf00614g02021 Peinf101Scf00311g04003 Peinf101Scf00554g02012 Peinf101Scf02138g03051 Peinf101Scf01270g02002 Peinf101Scf00549g05021 Peinf101Scf00023g03009
Peinf101Scf02234g00019 Peinf101Scf01180g03026 Peinf101Scf01508g04012 Peinf101Scf01939g00008 Peinf101Scf00345g09016 Peinf101Scf01272g05027 Peinf101Scf00736g19011 Peinf101Scf00078g00023 Peinf101Scf01278g09062 Peinf101Scf05968g00004 Peinf101Scf00835g00014 Peinf101Scf00482g08067 Peinf101Scf02805g00017 Peinf101Scf00444g03014 Peinf101Scf00992g04022 Peinf101Scf00777g02007 Peinf101Scf05149g00004 Peinf101Scf00909g09006 Peinf101Scf01642g02002 Peinf101Scf00030g07002 Peinf101Scf00330g10010 Peinf101Scf00039g12013 Peinf101Scf00170g03001 Peinf101Scf00393g04002 Peinf101Scf00116g11045
Peinf101Scf00278t05003 Peinf101Scf01267g04036 Peinf101Scf04403g02024 Peinf101Scf06396g00013 Peinf101Scf02935g00015 Peinf101Scf00774g07010 Peinf101Scf01961g01032 Peinf101Scf01462g00016 Peinf101Scf00216g05025 Peinf101Scf01820g02022 Peinf101Scf00750g06034 Peinf101Scf01234g05023 Peinf101Scf02360g01032 Peinf101Scf00968g00017 Peinf101Scf00228g02005 Peinf101Scf05184g00014 Peinf101Scf01130t00001 Peinf101Scf01294g07017 Peinf101Scf00650g03001 Peinf101Scf00482g08056 Peinf101Scf00966g03003 Peinf101Scf00471g06010 Peinf101Scf01143g00015 Peinf101Scf02425g00011 Peinf101Scf00151g14014
Peinf101Scf00159g06015 Peinf101Scf00116g11009 Peinf101Scf01699g00022 Peinf101Scf00102g14007 Peinf101Scf01581g00015 Peinf101Scf01427g07003 Peinf101Scf01118g13015 Peinf101Scf00959g03001 Peinf101Scf00413g00017 Peinf101Scf03816g00011 Peinf101Scf02194g01015 Peinf101Scf02757g03003 Peinf101Scf00337g03024 Peinf101Scf07127g00008 Peinf101Scf00590g21022 Peinf101Scf00205g07015 Peinf101Scf01858g02032 Peinf101Scf00077g04015 Peinf101Scf01289g06004 Peinf101Scf01777g00008 Peinf101Scf00931g05036 Peinf101Scf00736g23017 Peinf101Scf00543t01001 Peinf101Scf01684g00003 Peinf101Scf00086g01009
Peinf101Scf00414g00007 Peinf101Scf00504g14014 Peinf101Scf00889g16031 Peinf101Scf01913g00005 Peinf101Scf00137g04012 Peinf101Scf00968g09022 Peinf101Scf00267g07046 Peinf101Scf04304g00023 Peinf101Scf02312g03027 Peinf101Scf00793g04026 Peinf101Scf01103g05015 Peinf101Scf00872g15056 Peinf101Scf01057g05001 Peinf101Scf04519g00004 Peinf101Scf00060g11008 Peinf101Scf01475t06001 Peinf101Scf01889g13048 Peinf101Scf00421g20013 Peinf101Scf07173g00026 Peinf101Scf00469g06013 Peinf101Scf00486g03032 Peinf101Scf00039g08009 Peinf101Scf00997g12006 Peinf101Scf01208g03018 Peinf101Scf00575t05002
Peinf101Scf00199g19020 Peinf101Scf00665g02024 Peinf101Scf03994g02012 Peinf101Scf03754g01025 Peinf101Scf01109g08012 Peinf101Scf00505g02006 Peinf101Scf00168g20027 Peinf101Scf00146g08013 Peinf101Scf01452g11036 Peinf101Ctg13545858g00001 Peinf101Scf00962g07047 Peinf101Scf00150g12004 Peinf101Scf00275g03007 Peinf101Scf07121g00002 Peinf101Scf00506g17004 Peinf101Scf04797g00004 Peinf101Scf00559g13006 Peinf101Scf00782g08018 Peinf101Scf00520g02016 Peinf101Scf00151g15028 Peinf101Scf00181g08015 Peinf101Scf00753g09014 Peinf101Scf00519g02003 Peinf101Ctg13786836g00003 Peinf101Scf00210g01003
Peinf101Scf00734g06016 Peinf101Scf01933g05012 Peinf101Scf02715g00023 Peinf101Scf00123g09010 Peinf101Scf03026g00005 Peinf101Scf02339g10007 Peinf101Scf00692g21025 Peinf101Scf00360g00014 Peinf101Scf04380g00013 Peinf101Scf00726g04022 Peinf101Scf03525g01003 Peinf101Scf01044g04052 Peinf101Scf00962g21031 Peinf101Scf03214g00001 Peinf101Scf02974g02009 Peinf101Scf00325g00004 Peinf101Scf01234g10035 Peinf101Scf01180g03006 Peinf101Scf00318g03008 Peinf101Scf00437g03009 Peinf101Scf01848g00017 Peinf101Scf02382t03002 Peinf101Scf00928t08001 Peinf101Scf00613g02013 Peinf101Scf02534g03010
Peinf101Scf00068g00006 Peinf101Scf00181g05007 Peinf101Scf01770g01007 Peinf101Scf01105g08005 Peinf101Scf00442g03001 Peinf101Scf01139g00005 Peinf101Scf00229g02012 Peinf101Scf00962g25006 Peinf101Scf00290g02028 Peinf101Scf06723g00006 Peinf101Scf01317g12057 Peinf101Scf01026g03012 Peinf101Scf00258g16019 Peinf101Scf10865g00006 Peinf101Scf00013g03011 Peinf101Scf00835g02011 Peinf101Scf00962t21001 Peinf101Scf02382g03047 Peinf101Scf00055g07017 Peinf101Scf01436g03015 Peinf101Scf05015g00022 Peinf101Scf01850g03023 Peinf101Scf00187g03022 Peinf101Scf02756g00025 Peinf101Scf00019g21025
Peinf101Scf00740g11023 Peinf101Scf00056g00028 Peinf101Scf00204g08004 Peinf101Scf00870g00003 Peinf101Scf01026g03007 Peinf101Scf05229g00021 Peinf101Scf00224g02004 Peinf101Scf02382g04040 Peinf101Scf00192g01001 Peinf101Scf01214g03002 Peinf101Scf00745g00016 Peinf101Scf00061g07007 Peinf101Scf00373g17012 Peinf101Scf00674g06003 Peinf101Scf00500g17020 Peinf101Scf01632g00035 Peinf101Scf03409g00023 Peinf101Scf01741t00001 Peinf101Scf00193g08011 Peinf101Scf00756g01023 Peinf101Scf00438g01024 Peinf101Scf01556g01038 Peinf101Scf01077g06016 Peinf101Scf00416g23011 Peinf101Scf01254g10016
Peinf101Scf00019g10040 Peinf101Scf03214g00009 Peinf101Scf00226g36002 Peinf101Scf04403g01009 Peinf101Scf00077t08001 Peinf101Scf03341g00008 Peinf101Scf00427g16028 Peinf101Scf00628g00004 Peinf101Scf00100g32006 Peinf101Scf01153g10011 Peinf101Scf00789g12007 Peinf101Scf00073g02031 Peinf101Scf00536g01002 Peinf101Scf00277g15010 Peinf101Scf02320g00006 Peinf101Scf01482g06020 Peinf101Scf02035g00041 Peinf101Ctg13406028g00003 Peinf101Scf00586g05001 Peinf101Scf01469g02020 Peinf101Scf00559g16003 Peinf101Scf00255g06065 Peinf101Scf00475g19020 Peinf101Scf06002g00004 Peinf101Scf00471g16035
Peinf101Scf00446g00013 Peinf101Scf00140g22015 Peinf101Scf02974g03022 Peinf101Scf03315g00002 Peinf101Scf00737t17002 Peinf101Scf00384g05022 Peinf101Scf01020g01003 Peinf101Scf05352g00007 Peinf101Scf01118g10008 Peinf101Scf05251t00001 Peinf101Scf01329g01016 Peinf101Scf00962g02024 Peinf101Scf18903g00001 Peinf101Scf01380g08046 Peinf101Scf01044g04036 Peinf101Scf00743g02002 Peinf101Scf00120g12015 Peinf101Scf00125g03016 Peinf101Scf00576g06031 Peinf101Scf01272g00023 Peinf101Scf02062g00048 Peinf101Scf00049g00006 Peinf101Scf00019g12020 Peinf101Scf00559g10011 Peinf101Scf01192g06038
Peinf101Scf01790g01038 Peinf101Scf01078g02016 Peinf101Scf02757g02004 Peinf101Scf00752g04001 Peinf101Scf00062g08020 Peinf101Scf00030g04020 Peinf101Scf01632g03036 Peinf101Scf00091g27011 Peinf101Scf01590g05015 Peinf101Scf00851g02015 Peinf101Scf02318g01041 Peinf101Scf03993g00023 Peinf101Scf01556g11042 Peinf101Scf01175g03026 Peinf101Scf01164g09004 Peinf101Scf00506g00019 Peinf101Scf01452g12033 Peinf101Scf03908g00006 Peinf101Scf00284g04007 Peinf101Scf01249g00013 Peinf101Scf00235g07012 Peinf101Scf00685g02002 Peinf101Scf01568g05011 Peinf101Scf14431g00001 Peinf101Scf05410g01048
Peinf101Scf02062g00006 Peinf101Scf00112g03004 Peinf101Scf00236g07007 Peinf101Scf00468g02025 Peinf101Scf01356g00031 Peinf101Scf05251g00059 Peinf101Scf00384g03001 Peinf101Scf00261g08016 Peinf101Scf02920g02066 Peinf101Scf00358g03012 Peinf101Scf00490g05005 Peinf101Scf00357g07008 Peinf101Scf00763g04019 Peinf101Scf06723g00007 Peinf101Scf00487g19014 Peinf101Scf00969g06005 Peinf101Scf01614g01044 Peinf101Scf02215g01012 Peinf101Scf00265g03028 Peinf101Scf01166g06045 Peinf101Scf00125t12002 Peinf101Scf00518g00009 Peinf101Scf01035g02026 Peinf101Scf00261g02018 Peinf101Scf00146g15057
Peinf101Scf01192g03050 Peinf101Scf01557g00002 Peinf101Scf00664g10026 Peinf101Scf00221g11018 Peinf101Scf00664g01024 Peinf101Scf02317g00059 Peinf101Scf01271g04038 Peinf101Scf00244g09017 Peinf101Scf00577g03006 Peinf101Scf01271g05001 Peinf101Scf01078g02014 Peinf101Scf01271g10021 Peinf101Scf02215g01026 Peinf101Scf00206g09015 Peinf101Scf01142g05062 Peinf101Scf01186g07004 Peinf101Scf03539g00018 Peinf101Scf00650t23001 Peinf101Scf01192g06009 Peinf101Scf01077g13002 Peinf101Scf01738g04010 Peinf101Scf00500t03001 Peinf101Scf01436t01001 Peinf101Scf01734g05021 Peinf101Scf01482g03014
Peinf101Scf00536g03007 Peinf101Scf01047g07020 Peinf101Scf00456g12006 Peinf101Scf01482g10015 Peinf101Scf01016g05014 Peinf101Scf00053g05012 Peinf101Scf00500g18005 Peinf101Scf00487g16023 Peinf101Scf04269g00035 Peinf101Scf00231g10002 Peinf101Scf00032g08010 Peinf101Scf01741g00011 Peinf101Scf01514g01025 Peinf101Scf00582g03026 Peinf101Scf01438g03018 Peinf101Scf00337g05041 Peinf101Scf01018g03012 Peinf101Scf00478g11007 Peinf101Scf01267g02018 Peinf101Scf00879g14025 Peinf101Scf01080g00013 Peinf101Scf00813g00006 Peinf101Scf00931g05046 Peinf101Scf00199g15006 Peinf101Ctg13469878g00001
Peinf101Scf01361g00012 Peinf101Scf02339g04017 Peinf101Scf01154g03030 Peinf101Scf02451g00023 Peinf101Scf02318g06042 Peinf101Scf00338g05005 Peinf101Scf02576g00030 Peinf101Scf00889g03031 Peinf101Scf00898g00029 Peinf101Scf02318g10039 Peinf101Scf02582g00031 Peinf101Scf00408g00010 Peinf101Scf00470g03015 Peinf101Scf01784g02023 Peinf101Scf00477g09012 Peinf101Scf01468g00016 Peinf101Scf02764g00025 Peinf101Scf01026g04005 Peinf101Scf00889g19037 Peinf101Scf01317g09015 Peinf101Scf00567g01025 Peinf101Scf00736g25017 Peinf101Scf01580g06034 Peinf101Scf16664g00002 Peinf101Scf07020g00006
Peinf101Scf00495g00015 Peinf101Scf01748g00023 Peinf101Scf01368g06029 Peinf101Scf00633g03025 Peinf101Scf00197g10015 Peinf101Scf01180g05005 Peinf101Scf00567t03001 Peinf101Scf01738g04013 Peinf101Scf01201g02010 Peinf101Scf02786g01039 Peinf101Scf02757g02031 Peinf101Scf01482g05051 Peinf101Scf02099g01016 Peinf101Scf20704g00005 Peinf101Scf00978g03013 Peinf101Scf01666g02008 Peinf101Scf03526g01039 Peinf101Scf00015g08027 Peinf101Scf04155g00011 Peinf101Scf01271g07033 Peinf101Scf00166g11006 Peinf101Scf00692t02001 Peinf101Scf00359g08035 Peinf101Scf02534g03003 Peinf101Scf01262g08012
Peinf101Scf00648g00001 Peinf101Scf01676g02015 Peinf101Scf00532g01004 Peinf101Scf01755g00007 Peinf101Scf00982g00003 Peinf101Scf00276g02033 Peinf101Scf04220g01004 Peinf101Scf00554g06023 Peinf101Scf03526t03001 Peinf101Scf04901g00012 Peinf101Scf00629g03002 Peinf101Scf00276g01014 Peinf101Scf01889g00014 Peinf101Scf01632g05023 Peinf101Scf00123g13012 Peinf101Scf00435g10009 Peinf101Scf00500g05002 Peinf101Scf00256g03011 Peinf101Scf03275g00003 Peinf101Scf03175g00003 Peinf101Scf01142g09055 Peinf101Ctg13727862g00001 Peinf101Scf00679g12007 Peinf101Scf01969g02014 Peinf101Scf00665g10020
Peinf101Scf03850g00018 Peinf101Scf00861g03019 Peinf101Scf00022g05006 Peinf101Scf00121g11015 Peinf101Scf03528g00002 Peinf101Scf01482g00030 Peinf101Scf00395g02037 Peinf101Scf01147g00018 Peinf101Scf02707g01029 Peinf101Scf03026g00012 Peinf101Scf00095g11034 Peinf101Scf00169g17016 Peinf101Scf00173g01003 Peinf101Scf00736g12011 Peinf101Scf01833g01034 Peinf101Scf02347g01023 Peinf101Scf00765g07027 Peinf101Scf00267g21001 Peinf101Scf01734g04041 Peinf101Scf00623g04027 Peinf101Scf00262g05006 Peinf101Scf00085g26003 Peinf101Ctg13740125g00002 Peinf101Scf00487g11014 Peinf101Scf01593g04002
Peinf101Scf00529g01007 Peinf101Scf01271g09025 Peinf101Scf03679g04050 Peinf101Scf00778g09010 Peinf101Scf00789g05002 Peinf101Scf00258g02012 Peinf101Scf00629g04007 Peinf101Scf00613g13009 Peinf101Scf00719g01018 Peinf101Scf01393g06002 Peinf101Scf00452g02007 Peinf101Scf01119g01008 Peinf101Scf00170t02001 Peinf101Scf00281g01014 Peinf101Scf02920g02048 Peinf101Scf00346g00007 Peinf101Scf01109t05001 Peinf101Scf02516g01007 Peinf101Scf02339g09012 Peinf101Scf01279g02011 Peinf101Scf00888g06005 Peinf101Scf00032t22001 Peinf101Scf00175g11020 Peinf101Scf00421g20012 Peinf101Scf00258g15020
Peinf101Scf01575g00012 Peinf101Scf00001g17029 Peinf101Scf01645t01001 Peinf101Scf00909g05015 Peinf101Scf00614g10018 Peinf101Scf04025g00009 Peinf101Scf02332g02001 Peinf101Scf01255g02001 Peinf101Scf01348g07015 Peinf101Scf00160g24015 Peinf101Scf00928t06004 Peinf101Scf00150g04022 Peinf101Scf00982g02013 Peinf101Scf00290g00002 Peinf101Scf00655g07010 Peinf101Scf02206g05026 Peinf101Scf01077g07003 Peinf101Scf00336g04003 Peinf101Scf00357g10002 Peinf101Scf06607g00003 Peinf101Scf00639g01016 Peinf101Scf00255g05032 Peinf101Scf00400g05001 Peinf101Scf00452g03020 Peinf101Scf00251g13019
Peinf101Scf07050g00012 Peinf101Scf01468g06042 Peinf101Scf00835g09025 Peinf101Scf01822g06015 Peinf101Scf00059g06019 Peinf101Ctg13768650g00003 Peinf101Scf00982g01004 Peinf101Scf00172g10025 Peinf101Scf00679g09012 Peinf101Scf00035g07015 Peinf101Scf00580g03015 Peinf101Scf03187g02025 Peinf101Scf00359g01026 Peinf101Scf00567g04038 Peinf101Scf00737g01014 Peinf101Scf00055g02035 Peinf101Scf00713g05021 Peinf101Scf00113g06021 Peinf101Scf01556g08045 Peinf101Scf00549g04013 Peinf101Scf01154g01013 Peinf101Scf01164g09007 Peinf101Scf02012g00013 Peinf101Scf00969g04016 Peinf101Scf01199g04009
Peinf101Scf00125t00001 Peinf101Scf01389g03016 Peinf101Scf00426g05003 Peinf101Scf00682g01055 Peinf101Scf01605g01007 Peinf101Scf01317g04065 Peinf101Scf01317g11024 Peinf101Scf00302g04017 Peinf101Scf01633g08025 Peinf101Scf05095g01043 Peinf101Scf01981g00026 Peinf101Scf02757g02045 Peinf101Scf00969g06010 Peinf101Scf00947g09015 Peinf101Scf00423g16002 Peinf101Scf00221g03002 Peinf101Scf09600t00001 Peinf101Scf01143g00012 Peinf101Scf00397g00003 Peinf101Scf00714g06016 Peinf101Scf00930g12016 Peinf101Scf02740g00003 Peinf101Scf02712g02026 Peinf101Scf00239g13016 Peinf101Scf00500g09023
Peinf101Scf02670g00002 Peinf101Scf05020g00058 Peinf101Scf00152g00010 Peinf101Scf00019g02023 Peinf101Scf02714g01051 Peinf101Scf00181t02001 Peinf101Scf00061t03001 Peinf101Scf00236g03024 Peinf101Scf00125g10010 Peinf101Scf00740t06001 Peinf101Scf00310g03011 Peinf101Scf00962g08001 Peinf101Scf00737t17001 Peinf101Scf02008g04001 Peinf101Scf00450g04008 Peinf101Scf00295g05008 Peinf101Scf01836g09021 Peinf101Scf00973g02029 Peinf101Scf00102t40001 Peinf101Scf00710g03033 Peinf101Scf00500g10026 Peinf101Scf00982g00010 Peinf101Scf00192g08013 Peinf101Scf01533g01011 Peinf101Scf00404g00015
Peinf101Scf03815g00013 Peinf101Scf00032g07018 Peinf101Scf00535g02006 Peinf101Scf01556g03036 Peinf101Scf02312g03019 Peinf101Scf02424g00001 Peinf101Scf00985g00017 Peinf101Scf00723g06016 Peinf101Scf00022g00004 Peinf101Scf01119g08031 Peinf101Scf00570g01005 Peinf101Scf00789t06001 Peinf101Scf00066g02042 Peinf101Scf07782g00003 Peinf101Scf03701g00020 Peinf101Ctg13521996g00004 Peinf101Scf03176g00010 Peinf101Scf00653g11005 Peinf101Scf00500g10039 Peinf101Scf00556g02009 Peinf101Scf00011g03011 Peinf101Scf01154g03025 Peinf101Scf01502g02019 Peinf101Scf00650g29049 Peinf101Scf00039g23022
Peinf101Scf00084g01004 Peinf101Scf01348g01023 Peinf101Scf00363g03004 Peinf101Scf00906g08011 Peinf101Scf03029g00008 Peinf101Scf00265g05022 Peinf101Ctg13683521g00001 Peinf101Scf01468g04006 Peinf101Scf05095g01049 Peinf101Scf00641g01014 Peinf101Scf02246g01014 Peinf101Scf00371g01022 Peinf101Scf00618g07013 Peinf101Scf01775g10051 Peinf101Scf00458g02011 Peinf101Scf00650g24039 Peinf101Scf02872g01031 Peinf101Scf12610g00001 Peinf101Scf00276g10010 Peinf101Scf01533g03057 Peinf101Scf00676g01008 Peinf101Scf02339g04005 Peinf101Scf00445g18018 Peinf101Scf00141g04004 Peinf101Scf00931t00001
Peinf101Scf00214g03023 Peinf101Scf02685g01034 Peinf101Scf01699g00012 Peinf101Scf00182t05001 Peinf101Scf00019g11001 Peinf101Scf11394g00018 Peinf101Scf00459t03003 Peinf101Scf00276g07026 Peinf101Scf00032g22022 Peinf101Scf00085g20004 Peinf101Scf01294t02001 Peinf101Scf01186g00022 Peinf101Scf01605g05010 Peinf101Scf00872g04001 Peinf101Scf03699g00009 Peinf101Scf00370g03015 Peinf101Scf00185g06026 Peinf101Scf03351g00023 Peinf101Scf01016t08001 Peinf101Scf00261g15016 Peinf101Scf03448g00004 Peinf101Scf00554g06026 Peinf101Scf01192g03042 Peinf101Scf00197g28022 Peinf101Scf04017g01073
Peinf101Scf00197g12030 Peinf101Scf05251g00054 Peinf101Scf01174g06009 Peinf101Scf00586g04018 Peinf101Scf00434g11009 Peinf101Scf05641g00011 Peinf101Scf01046g09006 Peinf101Scf01889g08040 Peinf101Scf05096t00001 Peinf101Scf01026g10004 Peinf101Scf00586g04017 Peinf101Scf00713g12010 Peinf101Scf05102g00002 Peinf101Scf03000g00019 Peinf101Scf00120g15029 Peinf101Scf00679g04001 Peinf101Scf02678g00028 Peinf101Scf00405g05012 Peinf101Scf02707g01022 Peinf101Scf01186g01020 Peinf101Scf00434g00004 Peinf101Scf00197g09025 Peinf101Scf00445g18020 Peinf101Scf01267g01036 Peinf101Scf00003g00010
Peinf101Scf00445g00015 Peinf101Scf03322g00010 Peinf101Scf00061g03021 Peinf101Scf00702g08001 Peinf101Scf00514g02003 Peinf101Scf01969g02032 Peinf101Scf00803g00008 Peinf101Scf00850g04015 Peinf101Scf00276g09020 Peinf101Scf00439g01003 Peinf101Scf01271g08036 Peinf101Scf00571g11009 Peinf101Scf02502g03036 Peinf101Scf00713g11022 Peinf101Scf00071g06003 Peinf101Scf00763g01004 Peinf101Scf00792g06031 Peinf101Scf01285g05004 Peinf101Scf00252g09024 Peinf101Scf01119g09018 Peinf101Scf01320g06028 Peinf101Scf00782g04014 Peinf101Scf01184g00005 Peinf101Scf00073g01020 Peinf101Scf00236g03023
Peinf101Scf02279g02027 Peinf101Scf02714g00027 Peinf101Ctg13820851g00009 Peinf101Scf01175g03034 Peinf101Scf00236g12021 Peinf101Scf01537g00022 Peinf101Scf00070g14019 Peinf101Scf06086g00019 Peinf101Scf01317g12066 Peinf101Scf01047g05012 Peinf101Scf00643g02009 Peinf101Scf00055g14013 Peinf101Scf06167g00003 Peinf101Scf00650g13047 Peinf101Scf01175g08078 Peinf101Scf01760g02016 Peinf101Scf01544g00003 Peinf101Scf00304g02004 Peinf101Scf00268g05012 Peinf101Scf00652g11014 Peinf101Scf01022t07002 Peinf101Scf01142g10012 Peinf101Scf19720t00001 Peinf101Scf00930g08004 Peinf101Scf01327g00001
Peinf101Scf00911g02011 Peinf101Scf01687g00008 Peinf101Scf01436g10015 Peinf101Scf01481g00001 Peinf101Scf01155g01019 Peinf101Scf01105g00010 Peinf101Scf02591g00051 Peinf101Scf02706g02015 Peinf101Scf01969g03003 Peinf101Scf00692g21026 Peinf101Scf00928t06002 Peinf101Scf00280g00003 Peinf101Scf00820g01034 Peinf101Scf00255g11037 Peinf101Scf00500g14030 Peinf101Scf06306g00013 Peinf101Scf00221g07028 Peinf101Scf04103g00072 Peinf101Scf01484g00015 Peinf101Scf00178g02023 Peinf101Scf01179g02026 Peinf101Scf00038g01014 Peinf101Scf04465g00001 Peinf101Scf00056g19004 Peinf101Scf02652g00070
Peinf101Scf05495g00053 Peinf101Scf01862g04034 Peinf101Scf00625g16001 Peinf101Scf00420g00001 Peinf101Scf00650g16008 Peinf101Scf02596g00007 Peinf101Scf12610g00004 Peinf101Scf00310t05002 Peinf101Scf00154g00018 Peinf101Scf02602g02049 Peinf101Scf00480g18004 Peinf101Scf00978g02011 Peinf101Scf01633g08028 Peinf101Scf00421g06002 Peinf101Scf00359g03023 Peinf101Scf00892g00006 Peinf101Scf00120g08005 Peinf101Scf00382g03008 Peinf101Scf00567t03002 Peinf101Scf00019g06018 Peinf101Scf03701g00021 Peinf101Scf00061g03027 Peinf101Scf00445g23011 Peinf101Scf06506g00040 Peinf101Scf05095g01025
Peinf101Scf00643g00008 Peinf101Scf00567g00016 Peinf101Scf01164g02029 Peinf101Scf00129g01023 Peinf101Scf02641g00025 Peinf101Scf00992g00015 Peinf101Scf00736g11006 Peinf101Scf00661g04045 Peinf101Scf00721g02019 Peinf101Scf01889g15038 Peinf101Scf01048g01006 Peinf101Scf02206g03021 Peinf101Scf00445g21028 Peinf101Scf00889t11003 Peinf101Scf03252g00020 Peinf101Scf11093g00006 Peinf101Scf00567g02042 Peinf101Scf00066g01020 Peinf101Scf00570g03018 Peinf101Scf02518g00029 Peinf101Scf00318g06010 Peinf101Scf01900g00005 Peinf101Ctg12569579g00001 Peinf101Scf00236g16018 Peinf101Scf00206g09018
Peinf101Scf00009g18008 Peinf101Scf00267g07034 Peinf101Scf00500g15014 Peinf101Scf01480g08001 Peinf101Scf00258g11020 Peinf101Scf00961g06025 Peinf101Scf18493g00002 Peinf101Scf01520g01039 Peinf101Scf00078g04017 Peinf101Scf00076g16009 Peinf101Scf00590g20036 Peinf101Scf00552g04022 Peinf101Scf00255g10035 Peinf101Scf01767g01047 Peinf101Scf00699g02002 Peinf101Scf00713g03023 Peinf101Scf05229g00024 Peinf101Scf00778g09017 Peinf101Scf05269g00037 Peinf101Scf06725g00003 Peinf101Scf00244g11011 Peinf101Scf00276g08019 Peinf101Scf00381g03015 Peinf101Scf00138g04009 Peinf101Scf01046g10002
Peinf101Scf00928g06050 Peinf101Scf10392g00001 Peinf101Scf00468g06014 Peinf101Scf01648g00021 Peinf101Scf00221g14018 Peinf101Scf06250g00011 Peinf101Scf01329g00025 Peinf101Scf00267g09006 Peinf101Scf05269g00007 Peinf101Scf01822g05019 Peinf101Scf00974g05010 Peinf101Scf00265g00026 Peinf101Scf00578g05029 Peinf101Scf00604g01022 Peinf101Scf00889g08038 Peinf101Scf01106g00010 Peinf101Scf01452g15006 Peinf101Scf01633g07003 Peinf101Scf01118g05007 Peinf101Scf00909t06001 Peinf101Ctg13583476g00001 Peinf101Scf01468g06045
